Type V secretion system in Morococcus cerebrosus CIP 81.93

Genome GCF_022749515.1 (Betaproteobacteria); 2 of 4 orthologous groups present.

- TamB, Autotransporter translocation and assembly protein TamB (COG2911): MON37_RS11200 (WP_039404258.1, 1402 aa)
- Hia, Type Vc autotransporter adhesin, Ata/Hia family (COG5295): MON37_RS01040 (WP_242883725.1, 4352 aa), MON37_RS02615 (WP_039406517.1, 443 aa), MON37_RS09075 (WP_039405488.1, 365 aa), MON37_RS11630 (WP_039410320.1, 3095 aa)
Not found in this genome: FhaC (COG2831), EstA (COG5571)
